Molybdopterin biosynthesis in Limosilactobacillus panis DSM 6035

Class: Cofactor biosynthesis. Proteins placed by automatic annotation (unreviewed entries).

Member: molybdopterin molybdotransferase (EC 2.10.1.1). Genes: FD32_GL001161 (A0A0R1XI67)
  adenylyl-molybdopterin + molybdate = Mo-molybdopterin + AMP + H(+) [RHEA:35047]
Member: cyclic pyranopterin monophosphate synthase (EC 4.6.1.17). Genes: moaC (FD32_GL000529, A0A0R1X790)
  (8S)-3',8-cyclo-7,8-dihydroguanosine 5'-triphosphate = cyclic pyranopterin phosphate + diphosphate [RHEA:49580]
Other members. Genes: FD32_GL000366 (A0A0R1X8Z6), FD32_GL001162 (A0A0R1XSY1)
